Organism: Mystacornis crossleyi. Proteins placed by automatic annotation (unreviewed entries).

Sub-pathway: L-asparagine from L-aspartate (L-Gln route)
Step 1 of 1: asparagine synthase (glutamine-hydrolyzing) (EC 6.3.5.4). Genes: Asns (MYSCRO_R10427, A0A7L2S8I6)
  L-aspartate + L-glutamine + ATP + H2O = L-asparagine + L-glutamate + AMP + diphosphate + H(+) [RHEA:12228]

Pathway: L-asparagine biosynthesis (amino-acid biosynthesis) in Mystacornis crossleyi.
